# Dnajc4
Organism: Rattus norvegicus (translated from human by orthology)
Evidence: text mining, prediction, high-throughput screens or automatic expansion of pathway diagrams; not curated as such by hand
Identifier: A0A8I6A600

Text-mined or predicted regulation:
Transcription factors without a cited paper, each regulates transcription of Dnajc4: Egr1, Tfap2c [PAZAR, DoRothEA confidence D]